Organism: Iocasia frigidifontis. Proteins placed by automatic annotation (unreviewed entries).

Sub-pathway: 5-phospho-alpha-D-ribose 1-diphosphate from D-ribose 5-phosphate (route I)
Step 1 of 1: ribose-phosphate diphosphokinase (EC 2.7.6.1). Genes: prs (GM661_16530, A0A8A7KH74)
  D-ribose 5-phosphate + ATP = 5-phospho-alpha-D-ribose 1-diphosphate + AMP + H(+) [RHEA:15609]

Not placed at a step:
Member: phosphopentomutase (EC 5.4.2.7). Genes: deoB (GM661_04425, A0A8A7K7W3)
  2-deoxy-alpha-D-ribose 1-phosphate = 2-deoxy-D-ribose 5-phosphate [RHEA:27658]
  alpha-D-ribose 1-phosphate = D-ribose 5-phosphate [RHEA:18793]

Pathway: 5-phospho-alpha-D-ribose 1-diphosphate biosynthesis (metabolic intermediate biosynthesis) in Iocasia frigidifontis.
